# Protein translocation > endoplasmic reticulum > co-translational insertion system

Organism: Schrenkiella parvula
Source: MapMan bin assignment (PLAZA 5.0)

Protein translocation > endoplasmic reticulum > co-translational insertion system > SRP (signal recognition particle) complex (7):
Sp1g35810, Sp1g35120, Sp2g25150, Sp5g22670, Sp5g12980, Sp1g13630, Sp4g25740

Protein translocation > endoplasmic reticulum > co-translational insertion system > SRP (signal recognition particle) receptor complex (3):
Sp6g37220, Sp7g28470, Sp3g32260

Protein translocation > endoplasmic reticulum > co-translational insertion system > Sec61 subcomplex (8):
- Sp1g25250
- Sp4g16530
- Sp4g27130
- Sp5g02680
- Sp5g13410
- Sp6g12640
- Sp6g22050
- Sp7g22900

Protein translocation > endoplasmic reticulum > co-translational insertion system > accessory component Sec62 (1):
- Sp3g18950

Protein translocation > endoplasmic reticulum > co-translational insertion system > accessory component Sec63 (2):
Sp5g35840, Sp7g19260

Protein translocation > endoplasmic reticulum > co-translational insertion system > accessory component TPR7 (1):
Sp6g23200

Identifier: 23.3.1
Parent bin: Protein translocation > endoplasmic reticulum
Child terms with annotated genes: Protein translocation > endoplasmic reticulum > co-translational insertion system > SRP (signal recognition particle) complex (7); Protein translocation > endoplasmic reticulum > co-translational insertion system > SRP (signal recognition particle) receptor complex (3); Protein translocation > endoplasmic reticulum > co-translational insertion system > Sec61 subcomplex (8); Protein translocation > endoplasmic reticulum > co-translational insertion system > accessory component Sec62 (1); Protein translocation > endoplasmic reticulum > co-translational insertion system > accessory component Sec63 (2); Protein translocation > endoplasmic reticulum > co-translational insertion system > accessory component TPR7 (1)
